Organism: Triplophysa tibetana. Proteins placed by automatic annotation (unreviewed entries).

Member: tRNA 4-demethylwyosine synthase (AdoMet-dependent) (EC 4.1.3.44). Genes: E1301_Tti017709 (A0A5A9MY11)
  N(1)-methylguanosine(37) in tRNA(Phe) + pyruvate + S-adenosyl-L-methionine = 4-demethylwyosine(37) in tRNA(Phe) + 5'-deoxyadenosine + L-methionine + CO2 + H2O [RHEA:36347]
Member: tRNA(Phe) 7-[(3-amino-3-carboxypropyl)-4-demethylwyosine(37)-N(4)]-methyltransferase (EC 2.1.1.282). Genes: E1301_Tti007672 (A0A5A9PAJ7)
  4-demethyl-7-[(3S)-3-amino-3-carboxypropyl]wyosine(37) in tRNA(Phe) + S-adenosyl-L-methionine = 7-[(3S)-3-amino-3-carboxypropyl]wyosine(37) in tRNA(Phe) + S-adenosyl-L-homocysteine + H(+) [RHEA:36635]
Member: tRNA(Phe) {7-[3-amino-3-(methoxycarbonyl)propyl]wyosine(37)-N}-methoxycarbonyltransferase (EC 2.3.1.231); tRNA(Phe) [7-(3-amino-3-carboxypropyl)wyosine(37)-O]-methyltransferase (EC 2.1.1.290). Genes: E1301_Tti008590 (A0A5A9P3J8)
  7-[(3S)-(3-amino-3-methoxycarbonyl)propyl]wyosine(37) in tRNA(Phe) + S-adenosyl-L-methionine + CO2 = wybutosine(37) in tRNA(Phe) + S-adenosyl-L-homocysteine + 2 H(+) [RHEA:37119]
  7-[(3S)-3-amino-3-carboxypropyl]wyosine(37) in tRNA(Phe) + S-adenosyl-L-methionine = 7-[(3S)-(3-amino-3-methoxycarbonyl)propyl]wyosine(37) in tRNA(Phe) + S-adenosyl-L-homocysteine [RHEA:36903]

Pathway: wybutosine-tRNA(Phe) biosynthesis (trna modification) in Triplophysa tibetana.
